# External stimuli response > light > UV-A/blue light > phototropin-mediated photoperception > phototropin signalling factor (RPT2)

Organism: Beta vulgaris subsp. vulgaris
Source: MapMan bin assignment (MapMan store resource 534)

Genes assigned to this bin (1):
- bv5_109820_hfsw

Identifier: 26.1.2.2.4
Parent bin: External stimuli response > light > UV-A/blue light > phototropin-mediated photoperception
